Chlorocyclohexane and chlorobenzene degradation - Pseudomonas entomophila
KEGG pathway pen00361
Organism: Pseudomonas entomophila (Prokaryotes > Bacteria > other Gammaproteobacteria > Pseudomonas)
The steps and any description are KEGG's general ones. This genome's genes are matched to them by orthology.
Class: Metabolism > Xenobiotics biodegradation and metabolism

Reactions:
  4-Chlorocatechol => 3-Chloro-cis,cis-muconate. 4-Chlorocatechol + Oxygen <=> 3-Chloro-cis,cis-muconate (R04258, EC 1.13.11.1). Catalysed by catechol 1,2-dioxygenase: catA (PSEEN3136).
  3-Chloro-cis,cis-muconate => Protoanemonin. 3-Chloro-cis,cis-muconate <=> Protoanemonin + Hydrochloric acid + CO2 (R05390, EC 5.5.1.1). Catalysed by muconate cycloisomerase: catB (PSEEN3138).
  Tetrachlorocatechol => Tetrachloro-cis,cis-muconate. Tetrachlorocatechol + Oxygen <=> Tetrachloro-cis,cis-muconate (R09134, EC 1.13.11.1). Catalysed by catechol 1,2-dioxygenase: catA.

Compounds on the reference map, across all species:
CO2; Succinate; Catechol; Phenol; Glycolate; Hydroquinone; 2-Hydroxymuconate semialdehyde; Benzene; 4-Chlorophenol; 2-Maleylacetate; 4-Chlorocatechol; Pentachlorophenol; 2,4-Dichlorophenol; Benzene-1,2,4-triol; 3,5-Dichlorocatechol; Tetrachlorohydroquinone; 2-Chloro-cis,cis-muconate; 3-Chloro-cis,cis-muconate; 2,4-Dichlorophenoxyacetate; 2,4-Dichloro-cis,cis-muconate; cis-1,2-Dihydrobenzene-1,2-diol; cis-4-Carboxymethylenebut-2-en-4-olide; 2-Chloro-2,5-dihydro-5-oxofuran-2-acetate; cis-2-Chloro-4-carboxymethylenebut-2-en-1,4-olide; trans-2-Chloro-4-carboxymethylenebut-2-en-1,4-olide; 3-Chlorocatechol; 6-Chlorobenzene-1,2,4-triol; 2-Chloromaleylacetate; 1,2,4-Trichlorobenzene; gamma-Pentachlorocyclohexene; 1,3,4,6-Tetrachloro-1,4-cyclohexadiene; 2,4,5-Trichloro-2,5-cyclohexadiene-1-ol; 2,5-Dichloro-2,5-cyclohexadiene-1,4-diol; 2,5-Dichlorohydroquinone; Chlorohydroquinone; 2,5-Dichlorophenol; cis,cis-4-Hydroxymuconic semialdehyde; Chloroacetic acid; beta-1,2,3,4,5,6-Hexachlorocyclohexane; delta-3,4,5,6-Tetrachlorocyclohexene; Chlorobenzene; Lindane; 4-Chlorophenoxyacetate; 5-Chloro-2-hydroxymuconic semialdehyde; Protoanemonin; cis-Acetylacrylate; 1,4-Dichlorobenzene; 3,6-Dichloro-cis-1,2-dihydroxycyclohexa-3,5-diene; 3,6-Dichlorocatechol; 2,5-Dichloro-cis,cis-muconate; 2,6-Dichlorophenol; 2,6-Dichlorohydroquinone; 2,4,6-Trichlorophenol; 2,3,6-Trichlorohydroquinone; 2,4,5-Trichlorophenoxyacetic acid; 2,4,5-Trichlorophenol; 5-Chloro-1,2,4-trihydroxybenzene; 2-Hydroxy-1,4-benzoquinone; 5,6-Dichloro-1,3-cyclohexadiene; 3,4,6-Trichlorocatechol; 3,4,6-Trichloro-cis-1,2-dihydroxycyclohexa-3,5-diene; 2,3,5-Trichloro-cis,cis-muconate; 2,5-Dichloro-carboxymethylenebut-2-en-4-olide; 2,5-Dichloro-4-oxohex-2-enedioate; 2-Chloro-3-oxoadipate; 3-Chloro-cis-1,2-dihydroxycyclohexa-3,5-diene; trans-4-Carboxymethylenebut-2-en-4-olide; 2,4-Dichloroaniline; 4-Chloroaniline; beta-2,3,4,5,6-Pentachlorocyclohexanol; beta-2,3,5,6-Tetrachloro-1,4-cyclohexanediol; 3-Chloro-2-hydroxymuconic semialdehyde; 1,2,3,4-Tetrachlorobenzene; cis-Chlorobenzene dihydrodiol; Tetrachlorocatechol; Tetrachloro-cis,cis-muconate; 2,3,5-Trichlorodienelactone; 2,3,5-Trichloromaleylacetate; 2,4-Dichloro-3-oxoadipate; Chloranil; 2,6-Dichloro-p-benzoquinone; 2,5-Dichloro-p-benzoquinone; 5-Chloro-2-hydroxy-p-benzoquinone

Related pathways:
  Citrate cycle (TCA cycle); Benzoate degradation; Glyoxylate and dicarboxylate metabolism
